Organism: Rattus norvegicus

Inferred computationally, by protein orthology, from the curated human pathway; names of forms and residue numbers follow that pathway's proteins.

Steps in order:

1. Activated FGFR1 binds PLCG1
Equation: PIP3 + Activated FGFR1 + PLCG1 → activated FGFR1:PLCG1
Location: plasma membrane
Where:
  PIP3 = 1-phosphatidyl-1D-myo-inositol 3,4,5-trisphosphate(7-)
  Activated FGFR1 = any of Activated FGFR1b homodimer, Activated FGFR1c homodimer, Activated FGFR1c bound to FGF23:Klotho
  Activated FGFR1b homodimer = complex of 2 FGFR1b-binding FGFs, HS, p-8Y-FGFR1b dimer
  FGFR1b-binding FGFs = any of FGF1, FGF2(143-288) (Fgf2), FGF3, FGF10, FGF22
  HS = heparan sulfate
  p-8Y-FGFR1b dimer = complex of 2 p-8Y-FGFR1b (Fgfr1)
  p-8Y-FGFR1b (Fgfr1): with O4'-phospho-L-tyrosine at 463, O4'-phospho-L-tyrosine at 583, O4'-phospho-L-tyrosine at 585, O4'-phospho-L-tyrosine at 653, O4'-phospho-L-tyrosine at 654, O4'-phospho-L-tyrosine at 730, O4'-phospho-L-tyrosine at 766, O4'-phospho-L-tyrosine at 776
  Activated FGFR1c homodimer = complex of 2 FGFR1c-binding FGFs, 2 p-8Y-FGFR1c (Fgfr1), HS
  FGFR1c-binding FGFs = any of FGF1, FGF2(143-288) (Fgf2), FGF4, FGF5-1, FGF6, FGF8-1, FGF9, FGF17-1, FGF20, GalNAc-T178-FGF23(25-251)
  GalNAc-T178-FGF23(25-251): with O-(N-acetylamino)galactosyl-L-threonine at 178
  p-8Y-FGFR1c (Fgfr1): with O4'-phospho-L-tyrosine at 463, O4'-phospho-L-tyrosine at 583, O4'-phospho-L-tyrosine at 585, O4'-phospho-L-tyrosine at 653, O4'-phospho-L-tyrosine at 654, O4'-phospho-L-tyrosine at 730, O4'-phospho-L-tyrosine at 766, O4'-phospho-L-tyrosine at 776
  Activated FGFR1c bound to FGF23:Klotho = complex of 2 p-8Y-FGFR1c (Fgfr1), HS, 2 Klotho bound to FGF23
  Klotho bound to FGF23 = complex of Klotho homodimer, FGF23(25-251)
  Klotho homodimer = complex of 2 Klotho
  Klotho = any of Membrane-bound Klotho homodimer, Secreted Klotho homodimer
  Membrane-bound Klotho homodimer = complex of 2 KL-1
  Secreted Klotho homodimer = complex of 2 KL-2
  activated FGFR1:PLCG1 = complex of PIP3, Activated FGFR1, PLCG1
References, PMID: 10652257, 1656221, 16844695, 9430633
Follows, from another pathway: Autocatalytic phosphorylation of FGFR1b; Autocatalytic phosphorylation of FGFR1c; Autocatalytic phosphorylation of Klotho-bound FGFR1c
Next: step 2

2. Activated FGFR1 phosphorylates PLCG1
Equation: 4 ATP [cytosol] + activated FGFR1:PLCG1 [plasma membrane] → activated FGFR1:p-4Y-PLCG1 [plasma membrane] + 4 ADP [cytosol]
Catalysed by: activated FGFR1:PLCG1 [plasma membrane], protein tyrosine kinase activity (EC 2.7.10.2)
Where:
  activated FGFR1:p-4Y-PLCG1 = complex of Activated FGFR1, p-4Y-PLCG1 (Plcg1)
  p-4Y-PLCG1 (Plcg1): with O4'-phospho-L-tyrosine at 472, O4'-phospho-L-tyrosine at 771, O4'-phospho-L-tyrosine at 783, O4'-phospho-L-tyrosine at 1253
References, PMID: 10579907
Next: step 3

3. p-4Y-PLCG1 dissociates from activated FGFR1
Equation: activated FGFR1:p-4Y-PLCG1 → Activated FGFR1 + p-4Y-PLCG1 (Plcg1)
Location: plasma membrane
References, PMID: 10579907

Members (16): Fgf1, Fgf10, Fgf17, Fgf2, Fgf20, Fgf22, Fgf23, Fgf3, Fgf4, Fgf5, Fgf6, Fgf8, Fgf9, Fgfr1, Kl, Plcg1

Pathway: Phospholipase C-mediated cascade: FGFR1
Reactome R-RNO-5654219

Part of: Downstream signaling of activated FGFR1

References, PMID: 15863030, 1656221, 10579907